Organism: Hordeum vulgare
Source: MapMan bin assignment (PLAZA 5.0)

Genes assigned to this bin (3):
- Horvu_MOREX_1H01G525300
- Horvu_MOREX_2H01G776100
- Horvu_MOREX_7H01G451700

MapMan bin: RNA processing > RNA 3'-end processing > mRNA polyadenylation > Cleavage Factor I (CF-Im) complex > component CPFS5/CFIm25
Identifier: 16.3.1.4.1
Parent bin: RNA processing > RNA 3'-end processing > mRNA polyadenylation > Cleavage Factor I (CF-Im) complex
